Organism: Saccharopolyspora spinosa. Proteins placed by automatic annotation (unreviewed entries).

Member: cytochrome-c oxidase (EC 7.1.1.9). Genes: A8926_0594 (A0A2N3XR10), A8926_2265 (A0A2N3XVC5)
  4 Fe(II)-[cytochrome c] + O2 + 8 H(+)(in) = 4 Fe(III)-[cytochrome c] + 2 H2O + 4 H(+)(out) [RHEA:11436]

Pathway: oxidative phosphorylation (energy metabolism) in Saccharopolyspora spinosa.
